Pathway: Tyrosine metabolism - Hyphomicrobium nitrativorans
KEGG pathway hni00350
Organism: Hyphomicrobium nitrativorans (Prokaryotes > Bacteria > Alphaproteobacteria > Hyphomicrobium)
Derived from the reference map by orthology, which does not show that the pathway is active here.
Class: Metabolism > Amino acid metabolism

## Reactions
  L-Tyrosine <=> 3-(4-Hydroxyphenyl)pyruvate. L-Tyrosine + 2-Oxoglutarate <=> 3-(4-Hydroxyphenyl)pyruvate + L-Glutamate (R00734, EC 2.6.1.1, 2.6.1.9). Catalysed by aspartate aminotransferase: W911_09215; histidinol-phosphate aminotransferase: W911_02895, W911_09755.
  Succinate semialdehyde => Succinate. Succinate semialdehyde + NAD+ + H2O <=> Succinate + NADH + H+ (R00713, EC 1.2.1.16). Catalysed by succinate-semialdehyde dehydrogenase / glutarate-semialdehyde dehydrogenase: W911_10430.
  Succinate semialdehyde => Succinate. Succinate semialdehyde + NADP+ + H2O <=> Succinate + NADPH + H+ (R00714, EC 1.2.1.16, 1.2.1.79). Catalysed by succinate-semialdehyde dehydrogenase / glutarate-semialdehyde dehydrogenase: W911_10430.
